Protein biosynthesis > translation elongation > eEF1 aminoacyl-tRNA binding factor activity > aminoacyl-tRNA binding factor (eEF1A)
Malus domestica, MapMan bin assignment (PLAZA 5.0)

Identifier: 17.5.1.1
Parent bin: Protein biosynthesis > translation elongation > eEF1 aminoacyl-tRNA binding factor activity

Genes assigned to this bin (6):
- MD11G1131300
- MD03G1104900
- MD03G1103900
- MD04G1011300
- MD04G1011000
- MD11G1130600
